Organism: Globicatella sulfidifaciens DSM 15739. Proteins placed by automatic annotation (unreviewed entries).

Sub-pathway: D-xylulose 5-phosphate from L-arabinose (bacterial route)
Step 1 of 3: L-arabinose isomerase (EC 5.3.1.4). Genes: araA (SAMN02746011_00297, A0A1T4JQC9)
  beta-L-arabinopyranose = L-ribulose [RHEA:14821]

Pathway: L-arabinose degradation via L-ribulose (carbohydrate degradation) in Globicatella sulfidifaciens DSM 15739.
